A KEGG organism pathway
Organism: Eulemur rufifrons (Bennett's brown lemur) (Eukaryotes > Animals > Mammals > Primates)
The steps and any description are KEGG's general ones. This genome's genes are matched to them by orthology.
Only part of this genome's gene assignments is listed here.

Interactions and regulation (reference wiring, genes placed by orthology):
  Calcitriol binds VDR.
  VDR induces expression of SLC8A2/SLC8A3/SLC8A1.
  Estradiol-17beta binds ESR1.
  ESR1 induces expression of ATP2B4 group (ATP2B4, ATP2B3, ATP2B2, ATP2B1) and SLC8A2/SLC8A3/SLC8A1.
  ADCY6/ADCY9 activates 3',5'-Cyclic AMP.
  3',5'-Cyclic AMP activates PRKACA/PRKACB.
  KL activates ATP1B4 group (ATP1B4, ATP1B3, ATP1B1, ATP1B2, FXYD2).
  ATP1B4 group indirectly activates SLC8A2/SLC8A3/SLC8A1.
  KLK1/138374622 [KLK1_2] activates BDKRB2.
  BDKRB2 activates GNAQ.
  GNAQ activates PLCB2 group (PLCB2, PLCB3, PLCB1, PLCB4).
  PLCB2 group activates Diacylglycerol.
  Diacylglycerol activates PRKCA/PRKCB/PRKCG.

Genes:
  138374622: tissue kallikrein [K01325; EC 3.4.21.35]
  KLK1 (138374738): tissue kallikrein [K01325; EC 3.4.21.35]
  DNM1 (138388504): dynamin 1/3 [K01528; EC 3.6.5.5]
  DNM3 (138389761): dynamin 1/3 [K01528; EC 3.6.5.5]
  FXYD2 (138384784): sodium/potassium-transporting ATPase subunit gamma (FXYD domain-containing ion transport regulator 2) [K01538]
  ATP1B4 (138378475): sodium/potassium-transporting ATPase subunit beta [K01540]
  ATP1B3 (138386626): sodium/potassium-transporting ATPase subunit beta [K01540]
  ATP1B1 (138390714): sodium/potassium-transporting ATPase subunit beta [K01540]
  ATP1B2 (138392507): sodium/potassium-transporting ATPase subunit beta [K01540]
  PRKCA (138392202): classical protein kinase C alpha type [K02677; EC 2.7.11.13]
  BDKRB2 (138398678): bradykinin receptor B2 [K03916]
  PRKACA (138389149): protein kinase A [K04345; EC 2.7.11.11]
  PRKACB (138389636): protein kinase A [K04345; EC 2.7.11.11]
  PTH1R (138386862): parathyroid hormone receptor 1 [K04585]
  GNAQ (138388349): guanine nucleotide-binding protein G(q) subunit alpha [K04634]
  CLTB (138388287): clathrin light chain B [K04645]
  CLTC (138392050): clathrin heavy chain [K04646]
  CLTCL1 (138401534): clathrin heavy chain [K04646]
  SLC8A2 (138374572): solute carrier family 8 (sodium/calcium exchanger) [K05849]
  SLC8A3 (138380705): solute carrier family 8 (sodium/calcium exchanger) [K05849]
  SLC8A1 (138399545): solute carrier family 8 (sodium/calcium exchanger) [K05849]
  ATP2B4 (138375848): P-type Ca2+ transporter type 2B [K05850; EC 7.2.2.10]
  ATP2B3 (138379125): P-type Ca2+ transporter type 2B [K05850; EC 7.2.2.10]
  ATP2B2 (138393245): P-type Ca2+ transporter type 2B [K05850; EC 7.2.2.10]
  ATP2B1 (138397012): P-type Ca2+ transporter type 2B [K05850; EC 7.2.2.10]
  PLCB2 (138376942): phosphatidylinositol phospholipase C, beta [K05858; EC 3.1.4.11]
  PLCB3 (138385371): phosphatidylinositol phospholipase C, beta [K05858; EC 3.1.4.11]
  PLCB1 (138400531): phosphatidylinositol phospholipase C, beta [K05858; EC 3.1.4.11]
  PLCB4 (138400764): phosphatidylinositol phospholipase C, beta [K05858; EC 3.1.4.11]
  RAB11A (138375264): Ras-related protein Rab-11A [K07904]
  ADCY6 (138397209): adenylate cyclase 6 [K08046; EC 4.6.1.1]
  ADCY9 (138394715): adenylate cyclase 9 [K08049; EC 4.6.1.1]
  VDR (138396969): vitamin D3 receptor [K08539]
  ESR1 (138395799): estrogen receptor alpha [K08550]
  AP2A1 (138375054): AP-2 complex subunit alpha [K11824]
  AP2A2 (138385451): AP-2 complex subunit alpha [K11824]
  AP2B1 (138392035): AP-2 complex subunit beta-1 [K11825]
  AP2M1 (138386437): AP-2 complex subunit mu-1 [K11826]
  AP2S1 (138374506): AP-2 complex subunit sigma-1 [K11827]
  KL (138382761): klotho [K14756; EC 3.2.1.31]
  PRKCB (138394202): classical protein kinase C beta type [K19662; EC 2.7.11.13]
  PRKCG (138374514): classical protein kinase C gamma type [K19663; EC 2.7.11.13]
  DNM2 (138389757): dynamin 2 [K23484; EC 3.6.5.5]

The pathway described above: Endocrine and other factor-regulated calcium reabsorption - Eulemur rufifrons (Bennett's brown lemur)
KEGG pathway eruf04961
Class: Organismal Systems > Excretory system
